Gluconeogenesis in Methanocorpusculum labreanum Z

Class: Carbohydrate biosynthesis. Proteins placed by automatic annotation (unreviewed entries).

Member: fructose-bisphosphatase (EC 3.1.3.11). Genes: Mlab_1327 (A2ST38)
  beta-D-fructose 1,6-bisphosphate + H2O = beta-D-fructose 6-phosphate + phosphate [RHEA:11064]
Member: pyruvate, water dikinase (EC 2.7.9.2). Genes: Mlab_1544 (A2STQ2)
  pyruvate + ATP + H2O = phosphoenolpyruvate + AMP + phosphate + 2 H(+) [RHEA:11364]
